Drug metabolism - cytochrome P450 - Mytilus californianus (California mussel)
KEGG pathway mcaf00982
Organism: Mytilus californianus (California mussel) (Eukaryotes > Animals > other Protostomes > Mollusks)
Projected from a reference pathway through KEGG orthologs, so not all of it need apply to this organism.
Class: Metabolism > Xenobiotics biodegradation and metabolism

## Reactions
- Tamoxifen (INN) => Tamoxifen N-oxide. Tamoxifen + Oxygen + NADPH + H+ <=> Tamoxifen N-oxide + NADP+ + H2O (R08266, EC 1.14.13.8). Catalysed by dimethylaniline monooxygenase (N-oxide forming) / hypotaurine monooxygenase: 127698802, 127698807, 127710660, 127710661, 127728754, 127728852, 127728968, 127729048, 127729049, 127729050, 127733738.
- Aldophosphamide => 4-Glutathionyl cyclophosphamide. Aldophosphamide + Glutathione <=> 4-Glutathionyl cyclophosphamide + H2O (R08280, EC 2.5.1.18). Catalysed by glutathione S-transferase: 127700458, 127700461, 127701102, 127701103, 127702588, 127704534, 127707068, 127707100, 127710580, 127710988, 127712487, 127721228, 127724375, 127725610; prostaglandin-H2 D-isomerase / glutathione transferase: 127707116, 127710029, 127719340, 127719946; glutathione S-transferase kappa 1: 127700191, 127703953, 127720318; glutathione S-transferase P: 127724605.
- Aldophosphamide => Alcophosphamide. Aldophosphamide + NADH + H+ <=> Alcophosphamide + NAD+ (R08281, EC 1.1.1.1). Catalysed by S-(hydroxymethyl)glutathione dehydrogenase / alcohol dehydrogenase: 127707438, 127715459, 127715573, 127715574, 127726216, 127736702.
- Aldophosphamide => Carboxyphosphamide. Aldophosphamide + NAD+ + H2O <=> Carboxyphosphamide + NADH + H+ (R08282, EC 1.2.1.5). Catalysed by aldehyde dehydrogenase (NAD(P)+): 127704199, 127705412.
- Aldophosphamide => Carboxyphosphamide. Aldophosphamide + NADP+ + H2O <=> Carboxyphosphamide + NADPH + H+ (R08283, EC 1.2.1.5). Catalysed by aldehyde dehydrogenase (NAD(P)+): 127704199, 127705412.
- 2-Phenyl-1,3-propanediol monocarbamate => 3-Carbamoyl-2-phenylpropionaldehyde. 2-Phenyl-1,3-propanediol monocarbamate + NAD+ <=> 3-Carbamoyl-2-phenylpropionaldehyde + NADH + H+ (R08306, EC 1.1.1.1). Catalysed by S-(hydroxymethyl)glutathione dehydrogenase / alcohol dehydrogenase: 127707438, 127715459, 127715573, 127715574, 127726216, 127736702.
- 3-Carbamoyl-2-phenylpropionaldehyde => 3-Carbamoyl-2-phenylpropionic acid. 3-Carbamoyl-2-phenylpropionaldehyde + NAD+ + H2O <=> 3-Carbamoyl-2-phenylpropionic acid + NADH + H+ (R08307, EC 1.2.1.5). Catalysed by aldehyde dehydrogenase (NAD(P)+): 127704199, 127705412.
- 4-Hydroxy-5-phenyltetrahydro-1,3-oxazin-2-one => 5-Phenyl-1,3-oxazinane-2,4-dione. 4-Hydroxy-5-phenyltetrahydro-1,3-oxazin-2-one + NAD+ <=> 5-Phenyl-1,3-oxazinane-2,4-dione + NADH + H+ (R08310, EC 1.1.1.1). Catalysed by S-(hydroxymethyl)glutathione dehydrogenase / alcohol dehydrogenase: 127707438, 127715459, 127715573, 127715574, 127726216, 127736702.
- Didemethylcitalopram => Citalopram aldehyde. Didemethylcitalopram + H2O + Oxygen <=> Citalopram aldehyde + Ammonia + Hydrogen peroxide (R08348, EC 1.4.3.4). Catalysed by monoamine oxidase: 127698272, 127709994, 127727857.
- Demethylcitalopram => Citalopram aldehyde. Demethylcitalopram + Oxygen + H2O <=> Citalopram aldehyde + Methylamine + Hydrogen peroxide (R08347, EC 1.4.3.4). Catalysed by monoamine oxidase: 127698272, 127709994, 127727857.
- Citalopram (USP/INN) => Citalopram aldehyde. Citalopram + Oxygen + H2O <=> Citalopram aldehyde + Dimethylamine + Hydrogen peroxide (R08346, EC 1.4.3.4). Catalysed by monoamine oxidase: 127698272, 127709994, 127727857.

## Compounds on the reference map, across all species
Acrolein; Morphine; Hydroxytamoxifen; Codeine; Chloroacetaldehyde; Carbamazepine; Ifosfamide; Lidocaine; Tamoxifen; Methadone; Valproic acid; Oxcarbazepine; 10-Hydroxycarbazepine; Dihydroxycarbazepine; Carbamazepine-10,11-epoxide; Felbamate; Citalopram; 4-Hydroxycyclophosphamide; 4-Ketocyclophosphamide; Aldophosphamide; Carboxyphosphamide; Phosphoramide mustard; Cyclophosphamide; Levomethadyl acetate; 2,6-Dimethylaniline; 4-Glutathionyl cyclophosphamide; Normorphine; alpha-Hydroxytamoxifen; Tamoxifen N-oxide; N-Desmethyltamoxifen; Endoxifen; N,N-Didesmethyltamoxifen; alpha-Hydroxy-N-desmethyltamoxifen; Dechloroethylcyclophosphamide; Alcophosphamide; Nornitrogen mustard; 4-Hydroxyifosfamide; 4-Ketoifosfamide; 2-Dechloroethylifosfamide; Aldoifosfamide; Carboxyifosfamide; Alcoifosfamide; Isophosphoramide mustard; 3-Hydroxylidocaine; Monoethylglycinexylidide; Glycinexylidide; 4-Hydroxy-2,6-dimethylaniline; 2-Amino-3-methylbenzoate; 3-Hydroxymonoethylglycinexylidide; Norcodeine; Codeine-6-glucuronide; Morphine-6-glucuronide; 2-Hydroxyfelbamate; p-Hydroxyfelbamate; 2-Phenyl-1,3-propanediol monocarbamate; 3-Carbamoyl-2-phenylpropionaldehyde; 3-Carbamoyl-2-phenylpropionic acid; Atropaldehyde; 4-Hydroxy-5-phenyltetrahydro-1,3-oxazin-2-one; 5-Phenyl-1,3-oxazinane-2,4-dione; 2-Hydroxycarbamazepine; 3-Hydroxycarbamazepine; 2,3-Dihydroxycarbamazepine; 2-Hydroxyiminostilbene; 2H-Dibenz[b,f]azepin-2-one; Carbamazepine-o-quinone; Citalopram N-oxide; Demethylcitalopram; Didemethylcitalopram; Citalopram propionic acid; Citalopram aldehyde; Morphine-3-glucuronide; 2-n-Propyl-4-pentenoic acid; 4-Hydroxyvalproic acid; 5-Hydroxyvalproic acid; 3-Hydroxyvalproic acid; 3-Oxovalproic acid; 2-n-Propyl-2-pentenoic acid; 2-n-Propyl-3-pentenoic acid; 2-n-Propyl-4-oxopentanoic acid; 2-Propyl-2,4-pentadienoic acid; 2-Propylsuccinic acid; 2-Propylglutaric acid; 2-Ethylidene-1,5-dimethyl-3,3-diphenylpyrrolidine; 2-Ethyl-5-methyl-3,3-diphenyl-1-pyrroline; L-alpha-Acetyl-N-normethadol; L-alpha-Acetyl-N,N-dinormethadol
